Molybdopterin biosynthesis in Acinetobacter calcoaceticus

Class: Cofactor biosynthesis. Proteins placed by automatic annotation (unreviewed entries).

Member: molybdopterin synthase (EC 2.8.1.12). Genes: EC844_11260 (A0A4R1XQQ7)
  2 [molybdopterin-synthase sulfur-carrier protein]-C-terminal-Gly-aminoethanethioate + cyclic pyranopterin phosphate + H2O = molybdopterin + 2 [molybdopterin-synthase sulfur-carrier protein]-C-terminal Gly-Gly + 2 H(+) [RHEA:26333]
Member: molybdopterin molybdotransferase (EC 2.10.1.1). Genes: EC844_1025 (A0A4R1XZV2)
  adenylyl-molybdopterin + molybdate = Mo-molybdopterin + AMP + H(+) [RHEA:35047]
Member: GTP 3',8-cyclase (EC 4.1.99.22). Genes: EC844_11262 (A0A4R1XSS6)
  GTP + AH2 + S-adenosyl-L-methionine = (8S)-3',8-cyclo-7,8-dihydroguanosine 5'-triphosphate + 5'-deoxyadenosine + L-methionine + A + H(+) [RHEA:49576]
Other members. Genes: EC844_1024 (A0A4R1Y469)
